# Glycosaminoglycan biosynthesis - chondroitin sulfate / dermatan sulfate - Formica exsecta (narrow-headed ant)
KEGG pathway fex00532
Organism: Formica exsecta (narrow-headed ant) (Eukaryotes > Animals > Insects > Hymenoptera)
Projected from a reference pathway through KEGG orthologs, so not all of it need apply to this organism.
Class: Metabolism > Glycan biosynthesis and metabolism

Glycosaminoglycan biosynthesis, linkage tetrasaccharide (module M00057, complete in this genome)
Step 1: [Protein]-L-serine => (Xyl)1 (Ser)1. UDP-D-xylose + [Protein]-L-serine <=> UDP + G00154 (R05925, EC 2.4.2.26). Catalysed by protein xylosyltransferase: oxt (115235530).
Step 2: (Xyl)1 (Ser)1 => (Gal)1 (Xyl)1 (Ser)1. UDP-D-galactose + G00154 <=> UDP + G00155 (R05926, EC 2.4.1.133). Catalysed by xylosylprotein 4-beta-galactosyltransferase: beta4GalT7 (115240461).
Step 3: (Gal)1 (Xyl)1 (Ser)1 => (Gal)2 (Xyl)1 (Ser)1. UDP-D-galactose + G00155 <=> UDP + G00156 (R05927, EC 2.4.1.134). Catalysed by galactosylxylosylprotein 3-beta-galactosyltransferase: beta3GalTII (115243790).
Step 4: (Gal)2 (Xyl)1 (Ser)1 => (Gal)2 (GlcA)1 (Xyl)1 (Ser)1. UDP-D-glucuronate + G00156 <=> UDP + G00157 (R05928, EC 2.4.1.135). Catalysed by galactosylgalactosylxylosylprotein 3-beta-glucuronosyltransferase 3: GlcAT-I (115234003).

Glycosaminoglycan biosynthesis, chondroitin sulfate backbone (module M00058, partly present)
Step 1: (Gal)2 (GlcA)1 (Xyl)1 (Ser)1 => (Gal)2 (GalNAc)1 (GlcA)1 (Xyl)1 (Ser)1. Reaction R05929. No gene is listed for this step.
Step 2: (Gal)2 (GalNAc)1 (GlcA)1 (Xyl)1 (Ser)1 => (Gal)2 (GalNAc)1 (GlcA)2 (Xyl)1 (Ser)1. UDP-D-glucuronate + G00158 <=> UDP + G00159 (R05931, EC 2.4.1.226). Catalysed by chondroitin polymerizing factor: Chpf (115236386); chondroitin sulfate synthase: Chsy (115233310).
Step 3: (Gal)2 (GalNAc)1 (GlcA)2 (Xyl)1 (Ser)1 => (Gal)2 (GalNAc)2 (GlcA)2 (Xyl)1 (Ser)1. UDP-N-acetyl-D-galactosamine + G00159 <=> UDP + G00160 (R05932, EC 2.4.1.175). Catalysed by chondroitin polymerizing factor: Chpf; chondroitin sulfate synthase: Chsy.

Other genes on the map
* 115233288: carbohydrate sulfotransferase 11-like [K01017; EC 2.8.2.5]
* 115243740: carbohydrate sulfotransferase 11-like isoform X1 [K01017; EC 2.8.2.5]
* 115244828: carbohydrate sulfotransferase 11-like

Modules complete in this genome
* Glycosaminoglycan biosynthesis, linkage tetrasaccharide (M00057)
